Lysine degradation - Pedobacter sp. KBS0701
KEGG pathway pek00310
Organism: Pedobacter sp. KBS0701 (Prokaryotes > Bacteria > Bacteroidota > Pedobacter)
Genes are placed on KEGG's reference pathway by orthology. The organism may not use every step.
Class: Metabolism > Amino acid metabolism

Reactions
- 5-Oxopentanoate <=> Glutarate. 5-Oxopentanoate + NAD+ + H2O <=> Glutarate + NADH + H+ (R02401, EC 1.2.1.20). Catalysed by succinate-semialdehyde dehydrogenase / glutarate-semialdehyde dehydrogenase: FFJ24_006790.
- Glutaryl-CoA => Crotonoyl-CoA. Glutaryl-CoA + Electron-transferring flavoprotein <=> Crotonoyl-CoA + Reduced electron-transferring flavoprotein + CO2 (R02488, EC 1.3.8.6). Catalysed by glutaryl-CoA dehydrogenase: FFJ24_009090, FFJ24_014715.
- Acetoacetyl-CoA => Acetyl-CoA. 2 Acetyl-CoA <=> CoA + Acetoacetyl-CoA (R00238, EC 2.3.1.9). Catalysed by acetyl-CoA C-acetyltransferase: FFJ24_012200.
- L-2-Aminoadipate 6-semialdehyde <=> L-2-Aminoadipate (R13037). Catalysed by L-aminoadipate-semialdehyde dehydrogenase: FFJ24_020455.
- [Dihydrolipoyllysine-residue succinyltransferase] S-glutaryldihydrolipoyllysine => Glutaryl-CoA. Glutaryl-CoA + Enzyme N6-(dihydrolipoyl)lysine <=> CoA + [Dihydrolipoyllysine-residue succinyltransferase] S-glutaryldihydrolipoyllysine (R02571, EC 2.3.1.61). Catalysed by 2-oxoglutarate dehydrogenase E2 component (dihydrolipoamide succinyltransferase): FFJ24_011105, odhB (FFJ24_018075).
- Enzyme N6-(dihydrolipoyl)lysine => Enzyme N6-(lipoyl)lysine. Enzyme N6-(dihydrolipoyl)lysine + NAD+ <=> Enzyme N6-(lipoyl)lysine + NADH + H+ (R07618, EC 1.8.1.4). Catalysed by dihydrolipoyl dehydrogenase: lpdA (FFJ24_005470), lpdA (FFJ24_024720).
- 4-Trimethylammoniobutanal => 4-Trimethylammoniobutanoate. 4-Trimethylammoniobutanal + NAD+ + H2O <=> 4-Trimethylammoniobutanoate + NADH + H+ (R03283, EC 1.2.1.3). Catalysed by aldehyde dehydrogenase (NAD+): FFJ24_022100.
